L-tryptophan biosynthesis in Hyphomonas polymorpha PS728

Class: Amino-acid biosynthesis. Proteins placed by automatic annotation (unreviewed entries).

Sub-pathway: L-tryptophan from chorismate
Step 1 of 5: anthranilate synthase (EC 4.1.3.27). Genes: trpE (HPO_13642, A0A062VE44)
  chorismate + L-glutamine = anthranilate + pyruvate + L-glutamate + H(+) [RHEA:21732]
Step 2 of 5: anthranilate phosphoribosyltransferase (EC 2.4.2.18). Genes: trpD (HPO_13652, A0A062VI31)
  N-(5-phospho-beta-D-ribosyl)anthranilate + diphosphate = 5-phospho-alpha-D-ribose 1-diphosphate + anthranilate [RHEA:11768]
Step 3 of 5: phosphoribosylanthranilate isomerase (EC 5.3.1.24). Genes: trpF (HPO_15938, A0A062VGQ6)
  N-(5-phospho-beta-D-ribosyl)anthranilate = 1-(2-carboxyphenylamino)-1-deoxy-D-ribulose 5-phosphate [RHEA:21540]
Step 4 of 5: indole-3-glycerol-phosphate synthase (EC 4.1.1.48). Genes: trpC (HPO_13657, A0A062V6L9)
  1-(2-carboxyphenylamino)-1-deoxy-D-ribulose 5-phosphate + H(+) = (1S,2R)-1-C-(indol-3-yl)glycerol 3-phosphate + CO2 + H2O [RHEA:23476]
Step 5 of 5: tryptophan synthase (EC 4.2.1.20). Genes: trpB (HPO_15943, A0A062V5F8), trpA (HPO_15953, A0A062VCU3)
  (1S,2R)-1-C-(indol-3-yl)glycerol 3-phosphate + L-serine = D-glyceraldehyde 3-phosphate + L-tryptophan + H2O [RHEA:10532]
